# Protein translocation > nucleus > nucleocytoplasmic transport > karyopherin beta transport receptors > IMB4 import karyopherin

Organism: Ostreococcus lucimarinus
Source: MapMan bin assignment (Mercator4 X4, Ensembl Plants 39)

Genes assigned to this bin (2):
- OSTLU_41924 (predicted protein)
- OSTLU_36650 (predicted protein)

Identifier: 23.5.1.2.4
Parent bin: Protein translocation > nucleus > nucleocytoplasmic transport > karyopherin beta transport receptors
